EMBL GEMs Desulfurobacterium thermolithotrophum DSM 11699: Cysteine Metabolism
Organism: Desulfurobacterium thermolithotrophum DSM 11699
10 reactions and 8 genes.
The model file names no subsystems; reactions are grouped by the subsystem or pathway that their identifiers have in BiGG, VMH, KEGG or MetaCyc, so a group may be only a fragment of its pathway.

1. Alanyl aminopeptidase (cys-gly), EC 3.4.13.18
   Cys-Gly + H2O -> L-Cysteine + Glycine  (cytosol)
   Genes: WP_013638395.1

2. Cysteine synthase  Thiosulfate, EC 2.5.1.47, 2.5.1.49, 4.2.99.8
   O-Acetyl-L-serine + Reduced thioredoxin + Thiosulfate <-> Acetate + L-Cysteine + H+ + Sulfite + Oxidized thioredoxin  (cytosol)
   Genes: WP_041737831.1

3. Cysteine transaminase, EC 2.6.1.3
   2-Oxoglutarate + L-Cysteine <-> L-Glutamate + Mercaptopyruvate  (cytosol)
   Genes: WP_013638361.1

4. 3',5'-bisphosphate nucleotidase, EC 3.1.3.7
   H2O + Adenosine 3',5'-bisphosphate -> AMP + Phosphate  (cytosol)
   Genes: WP_013639104.1

5. Sulfate adenyltransferase, EC 2.7.7.4
   ATP + GTP + H2O + Sulfate -> Adenosine 5'-phosphosulfate + GDP + Phosphate + Diphosphate  (cytosol)
   Genes: WP_013637778.1

6. Adenylyl-sulfate kinase, EC 2.7.1.25
   Adenosine 5'-phosphosulfate + ATP -> ADP + H+ + 3'-Phosphoadenylyl sulfate  (cytosol)
   Genes: WP_013638933.1

7. Serine O-acetyltransferase, EC 2.3.1.30
   Acetyl-CoA + L-Serine <-> O-Acetyl-L-serine + Coenzyme A  (cytosol)
   Genes: WP_013638213.1

8. Cysteine synthase, EC 2.5.1.65
   O-Acetyl-L-serine + Hydrogen sulfide -> Acetate + L-Cysteine + H+  (cytosol)
   Genes: WP_041737831.1

9. Cysteine synthase, EC 2.5.1.47, 2.5.1.65
   O-Acetyl-L-serine + Hydrogen sulfide -> Acetate + L-Cysteine  (cytosol)
   Genes: WP_041737831.1

10. O-acetyl-L-serine sulfhydrylase, EC 2.5.1.47
   O-Acetyl-L-serine + Thiosulfate -> Acetate + S-Sulfo-L-cysteine  (cytosol)
   Genes: WP_013638821.1 or WP_041737831.1